# Flagellar assembly - Streptomyces rapamycinicus
KEGG pathway src02040
Organism: Streptomyces rapamycinicus (Prokaryotes > Bacteria > Actinomycetota > Streptomyces)
Projected from a reference pathway through KEGG orthologs, so not all of it need apply to this organism.
Class: Cellular Processes > Cell motility

Genes:
- M271_15695: RNA polymerase sigma70 [K02405]
- M271_14880: RNA polymerase sigma factor [K03086]
- M271_33080: RNA polymerase sigma70 [K03086]
